A KEGG organism pathway
Organism: Klebsiella huaxiensis (Prokaryotes > Bacteria > Enterobacteria > Klebsiella)
Projected from a reference pathway through KEGG orthologs, so not all of it need apply to this organism.

[Reaction sequence 1]
1) Acetyl-CoA <=> Acetyl phosphate. Acetyl-CoA + Orthophosphate <=> CoA + Acetyl phosphate (R00230, EC 2.3.1.8). Catalysed by phosphate acetyltransferase: DA718_08395; putative phosphotransacetylase: pduL (DA718_25050).
2) Acetyl phosphate <=> Acetate. ATP + Acetate <=> ADP + Acetyl phosphate (R00315, EC 2.7.2.1). Catalysed by acetate kinase: DA718_08400.

[Further reactions]
  2-Oxoglutarate + Taurine => L-Glutamate + Sulfoacetaldehyde. Taurine + 2-Oxoglutarate <=> Sulfoacetaldehyde + L-Glutamate (R01684, EC 2.6.1.55). Catalysed by taurine---2-oxoglutarate transaminase: DA718_20610.
  Sulfoacetaldehyde => 2-Hydroxyethanesulfonate. Sulfoacetaldehyde + NADPH + H+ <=> 2-Hydroxyethanesulfonate + NADP+ (R02600, EC 1.1.1.313). Catalysed by sulfoacetaldehyde reductase: DA718_20615.
  Taurine => 5-L-Glutamyl-taurine. (5-L-Glutamyl)-peptide + Taurine <=> Peptide + 5-L-Glutamyl-taurine (R01687, EC 2.3.2.2). Catalysed by gamma-glutamyltranspeptidase / glutathione hydrolase: DA718_02025.
  Taurine => Aminoacetaldehyde + Sulfite. Taurine + 2-Oxoglutarate + Oxygen <=> Sulfite + Aminoacetaldehyde + Succinate + CO2 (R05320, EC 1.14.11.17). Catalysed by taurine dioxygenase: DA718_22570.

The pathway described above: Taurine and hypotaurine metabolism - Klebsiella huaxiensis
KEGG pathway klw00430
Class: Metabolism > Metabolism of other amino acids

[Modules complete in this genome]
  Phosphate acetyltransferase-acetate kinase pathway, acetyl-CoA => acetate (M00579)
